Pentose phosphate pathway in Bacteroides caccae ERR2221357
Subsystem of AGORA2 Bacteroides caccae ERR2221357, a genome-scale metabolic model of Bacteroides caccae ERR2221357, version 2.01. It holds 20 reactions and 19 genes.

1. Deoxyribokinase, EC 2.7.1.15
   ATP + 2-deoxy-D-ribose → 2-deoxy-D-ribose 5-phosphate(2-) + ADP + H+  (cytosol)
   Genes: ERR2221357.contigs.RAST.CDS.2048 or ERR2221357.contigs.RAST.CDS.2041 or ERR2221357.contigs.RAST.CDS.1623 or ERR2221357.contigs.RAST.CDS.2042

2. 2-Deoxy-D-ribose-5-phosphate acetaldehyde-lyase, EC 4.1.2.4
   2-deoxy-D-ribose 5-phosphate(2-) ⇌ Acetaldehyde + Glyceraldehyde 3-phosphate  (cytosol)
   Genes: ERR2221357.contigs.RAST.CDS.3988

3. Transaldolase, EC 2.2.1.2
   Glyceraldehyde 3-phosphate + Sedoheptulose 7-phosphate ⇌ D-Erythrose 4-phosphate + D-Fructose 6-phosphate  (cytosol)
   Genes: ERR2221357.contigs.RAST.CDS.1665

4. Sedoheptulose 1,7-bisphosphate D-glyceraldehyde-3-phosphate-lyase, EC 4.1.2.13
   Sedoheptulose 1,7-bisphosphate ⇌ Dihydroxyacetone phosphate + D-Erythrose 4-phosphate  (cytosol)
   Genes: ERR2221357.contigs.RAST.CDS.1935 or ERR2221357.contigs.RAST.CDS.1664

5. Transketolase, EC 2.2.1.1
   D-Erythrose 4-phosphate + D-xylulose 5-phosphate(2-) ⇌ D-Fructose 6-phosphate + Glyceraldehyde 3-phosphate  (cytosol)
   Genes: ERR2221357.contigs.RAST.CDS.3772

6. Transketolase, EC 2.2.1.1
   alpha-D-Ribose 5-phosphate + D-xylulose 5-phosphate(2-) ⇌ Glyceraldehyde 3-phosphate + Sedoheptulose 7-phosphate  (cytosol)
   Genes: ERR2221357.contigs.RAST.CDS.3772

7. ATPSedoheptulose 7-phosphate 1-phosphotransferase, EC 2.7.1.11
   ATP + Sedoheptulose 7-phosphate → ADP + H+ + Sedoheptulose 1,7-bisphosphate  (cytosol)
   Genes: ERR2221357.contigs.RAST.CDS.3240

8. 2-dehydro-3-deoxy-phosphogluconate aldolase, EC 4.1.2.14
   2-Dehydro-3-deoxy-D-gluconate 6-phosphate → Glyceraldehyde 3-phosphate + Pyruvate  (cytosol)

9. beta-D-Glucose-6-phosphateNADP+ 1-oxoreductase, EC 1.1.1.49
   beta-D-glucose 6-phosphate + NADP+ ⇌ 6-phospho-D-glucono-1,5-lactone + H+ + NADPH  (cytosol)
   Genes: ERR2221357.contigs.RAST.CDS.3645

10. 6-Phosphogluconolactonase, EC 3.1.1.31
   6-phospho-D-glucono-1,5-lactone + H2O → 6-Phospho-D-gluconate + H+  (cytosol)
   Genes: ERR2221357.contigs.RAST.CDS.3644

11. Phosphogluconate Dehydrogenase, EC 1.1.1.351, 1.1.1.44
   6-Phospho-D-gluconate + NADP+ → CO2 + NADPH + D-ribulose 5-phosphate(2-)  (cytosol)
   Genes: ERR2221357.contigs.RAST.CDS.3646

12. Ribulose 5-Phosphate 3-Epimerase, EC 5.1.3.1
   D-ribulose 5-phosphate(2-) ⇌ D-xylulose 5-phosphate(2-)  (cytosol)
   Genes: ERR2221357.contigs.RAST.CDS.2288

13. Ribose-5-Phosphate Isomerase, EC 5.3.1.6
   alpha-D-Ribose 5-phosphate ⇌ D-ribulose 5-phosphate(2-)  (cytosol)
   Genes: ERR2221357.contigs.RAST.CDS.1765 or ERR2221357.contigs.RAST.CDS.3773

14. phosphogluconate dehydrogenase, NAD-dependent
   6-Phospho-D-gluconate + NAD+ → CO2 + NADH + D-ribulose 5-phosphate(2-)  (cytosol)
   Genes: ERR2221357.contigs.RAST.CDS.3646

15. glucose 6-phosphate dehydrogenase
   D-Glucose 6-phosphate + NADP+ → 6-phospho-D-glucono-1,5-lactone + H+ + NADPH  (cytosol)
   Genes: ERR2221357.contigs.RAST.CDS.3645

16. Ribokinase, EC 2.7.1.15
   ATP + D-ribose → ADP + H+ + alpha-D-Ribose 5-phosphate  (cytosol)
   Genes: ERR2221357.contigs.RAST.CDS.2042 or ERR2221357.contigs.RAST.CDS.2041 or ERR2221357.contigs.RAST.CDS.1623 or ERR2221357.contigs.RAST.CDS.2048

17. Phosphoribosylpyrophosphate Synthetase, EC 2.7.6.1
   ATP + alpha-D-Ribose 5-phosphate ⇌ AMP + H+ + 5-Phospho-alpha-D-ribose 1-diphosphate  (cytosol)
   Genes: ERR2221357.contigs.RAST.CDS.2691

18. D-Ribulokinase, EC 2.7.1.47
   ATP + D-ribulose → ADP + H+ + D-ribulose 5-phosphate(2-)  (cytosol)
   Genes: ERR2221357.contigs.RAST.CDS.3771

19. L-ribulokinase (L-ribulose), EC 2.7.1.16
   ATP + L-Ribulose → ADP + H+ + L-Ribulose 5-phosphate  (cytosol)
   Genes: ERR2221357.contigs.RAST.CDS.3771

20. Xylulokinase, EC 2.7.1.17
   ATP + D-xylulose → ADP + H+ + D-xylulose 5-phosphate(2-)  (cytosol)
   Genes: ERR2221357.contigs.RAST.CDS.2723

Genes: ERR2221357.contigs.RAST.CDS.2048, ERR2221357.contigs.RAST.CDS.2041, ERR2221357.contigs.RAST.CDS.1623, ERR2221357.contigs.RAST.CDS.2042, ERR2221357.contigs.RAST.CDS.3988, ERR2221357.contigs.RAST.CDS.1935, ERR2221357.contigs.RAST.CDS.1664, ERR2221357.contigs.RAST.CDS.3645, ERR2221357.contigs.RAST.CDS.3646, ERR2221357.contigs.RAST.CDS.3240, ERR2221357.contigs.RAST.CDS.3644, ERR2221357.contigs.RAST.CDS.2691, ERR2221357.contigs.RAST.CDS.3771, ERR2221357.contigs.RAST.CDS.2288, ERR2221357.contigs.RAST.CDS.1765, ERR2221357.contigs.RAST.CDS.3773, ERR2221357.contigs.RAST.CDS.1665, ERR2221357.contigs.RAST.CDS.3772, ERR2221357.contigs.RAST.CDS.2723